Bile acid biosynthesis in Ailuropoda melanoleuca

Class: Lipid metabolism. Proteins placed by automatic annotation (unreviewed entries).

Member: cholesterol 7alpha-monooxygenase (EC 1.14.14.23). Genes: LOC100463816 (G1LHT2)
  cholesterol + reduced [NADPH--hemoprotein reductase] + O2 = 7alpha-hydroxycholesterol + oxidized [NADPH--hemoprotein reductase] + H2O + H(+) [RHEA:21812]
